PpGpp biosynthesis in Microbacterium telephonicum

Class: Purine metabolism. Proteins placed by automatic annotation (unreviewed entries).

Sub-pathway: ppGpp from GTP
Step 1 of 2: GTP diphosphokinase (EC 2.7.6.5). Genes: C7474_1306 (A0A498CA62)
  GTP + ATP = guanosine 3'-diphosphate 5'-triphosphate + AMP [RHEA:22088]
